A KEGG organism pathway
Organism: Diaphorobacter limosus (Prokaryotes > Bacteria > Betaproteobacteria > Diaphorobacter)
Projected from a reference pathway through KEGG orthologs, so not all of it need apply to this organism.

Interactions and regulation (reference wiring, genes placed by orthology)
  Key: -> activation, -| inhibition, => induced expression, =| repressed expression, --- binding, -+- dissociation, ..> indirect effect, -/- lost interaction, ... state change.
  Orthophosphate is linked to phoR (relation type not given)
  phoR -> phoB (phosphorylation)
  P4826_10865 [narL] => P4826_10815 [narG]; narH; narJ; narI
  Potassium cation is linked to P4826_19255 [envZ] (relation type not given)
  P4826_19255 [envZ] -> ompR (phosphorylation)
  Copper is linked to P4826_00545 [cusS]/P4826_06750 [cusS] (relation type not given)
  P4826_00545 [cusS]/P4826_06750 [cusS] -> P4826_00540 [cusR]/P4826_06745 [cusR] (phosphorylation)
  P4826_00540 [cusR]/P4826_06745 [cusR] => P4826_00475 [cusC]; P4826_00470 [cusB]; P4826_00465 [cusA]
  kdpE => kdpA; kdpC
  P4826_06610 [tctE]/P4826_15135 [tctE] -> P4826_06605 [tctD]/P4826_12045 [tctD]/P4826_15140 [tctD] (phosphorylation)
  P4826_06605 [tctD]/P4826_12045 [tctD]/P4826_15140 [tctD] => P4826_02035 [tctA]/P4826_06590 [tctA]/P4826_07970 [tctA]; P4826_02040 [tctB]/P4826_06595 [tctB]/P4826_07975 [tctB]; P4826_06600 [tctC]
  P4826_05490 [glnD] -> P4826_05290 [glnB]
  P4826_05290 [glnB] -> glnL
  glnL -> ntrC (phosphorylation)
  ntrC => glnA
  Nitrogen is linked to glnL and P4826_11060 [ntrY] (relation type not given)
  P4826_11060 [ntrY] -> P4826_11055 [ntrX] (phosphorylation)
  P4826_09195 [pilS] -> the complex of P4826_09200 [pilR] + P4826_14720 [rpoN] (phosphorylation)
  the complex of P4826_09200 [pilR] + P4826_14720 [rpoN] => P4826_08325 [pilA]/P4826_09160 [pilA]
  the complex of P4826_09020 [pilJ] + P4826_09015 [chpA] + P4826_09025 [pilI] -> P4826_09035 [pilG]; P4826_09030 [pilH] (phosphorylation)
  the complex of P4826_10025 [cheA] + P4826_03625 [aer] group (P4826_03625 [aer], P4826_14230 [aer], P4826_04170 [mcp], P4826_08070 [mcp], P4826_12785 [mcp], P4826_13660 [mcp], P4826_14735 [mcp], P4826_14805 [mcp]) + P4826_05305 [cheW]/P4826_10020 [cheW] -> cheY/P4826_10030 [cheY]; P4826_10005 [cheB] (phosphorylation)
  P4826_10005 [cheB] -| P4826_03625 [aer] group (demethylation)
  P4826_10015 [cheR] -> P4826_03625 [aer] group (methylation)
  Succinate/Fumarate is linked to P4826_13840 [dctS] (relation type not given)
  P4826_13840 [dctS] -> P4826_13845 [dctR] (phosphorylation)
  P4826_13845 [dctR] => dctP group (dctP, P4826_04695 [dctP], P4826_05715 [dctP], P4826_07955 [dctP], P4826_15935 [dctP]); P4826_04690 [dctQ]/P4826_15970 [dctQ]/P4826_18020 [dctQ]; P4826_04685 [dctM] group (P4826_04685 [dctM], P4826_05725 [dctM], P4826_15965 [dctM], P4826_18015 [dctM])
  flgM -| P4826_10205 [fliA]

Genes
  phoR (P4826_05070): (GenBank) phosphate regulon sensor histidine kinase PhoR [K07636; EC 2.7.13.3]
  phoB (P4826_05065): (GenBank) phosphate regulon transcriptional regulator PhoB [K07657]
  P4826_00040: alkaline phosphatase D family protein [K01113; EC 3.1.3.1]
  pstS (P4826_05040): (GenBank) phosphate ABC transporter substrate-binding protein PstS [K02040]
  P4826_19255: ATP-binding protein [K07638; EC 2.7.13.3]
  ompR (P4826_19260): (GenBank) two-component system response regulator OmpR [K07659]
  P4826_08965: DegQ family serine endoprotease [K04771; EC 3.4.21.107]
  P4826_19015: DegQ family serine endoprotease [K04771; EC 3.4.21.107]
  P4826_19495: efflux RND transporter permease subunit [K07788]
  P4826_19500: efflux RND transporter permease subunit [K07789]
  P4826_00545: heavy metal sensor histidine kinase [K07644; EC 2.7.13.3]
  P4826_06750: heavy metal sensor histidine kinase [K07644; EC 2.7.13.3]
  P4826_00540: heavy metal response regulator transcription factor [K07665]
  P4826_06745: heavy metal response regulator transcription factor [K07665]
  P4826_00475: TolC family protein [K07796]
  P4826_00470: efflux RND transporter periplasmic adaptor subunit [K07798]
  P4826_00465: efflux RND transporter permease subunit [K07787]
  flhD (P4826_00855): (GenBank) flagellar transcriptional regulator FlhD [K02403]
  flhC (P4826_00850): (GenBank) flagellar transcriptional regulator FlhC [K02402]
  P4826_10145: flagellin [K02406]
  P4826_10150: flagellin [K02406]
  P4826_10205: RNA polymerase sigma factor FliA [K02405]
  motA (P4826_10155): (GenBank) flagellar motor stator protein MotA [K02556]
  kdpE (P4826_06070): (GenBank) two-component system response regulator KdpE [K07667]
  kdpA (P4826_06100): (GenBank) potassium-transporting ATPase subunit KdpA [K01546]
  kdpC (P4826_06095): (GenBank) K(+)-transporting ATPase subunit C [K01548]
  P4826_06610: sensor histidine kinase N-terminal domain-containing protein [K07649; EC 2.7.13.3]
  P4826_15135: sensor histidine kinase N-terminal domain-containing protein [K07649; EC 2.7.13.3]
  P4826_06605: response regulator transcription factor [K07774]
  P4826_12045: response regulator transcription factor [K07774]
  P4826_15140: response regulator [K07774]
  P4826_02035: tripartite tricarboxylate transporter permease [K07793]
  P4826_06590: tripartite tricarboxylate transporter permease [K07793]
  P4826_07970: tripartite tricarboxylate transporter permease [K07793]
  P4826_02040: tripartite tricarboxylate transporter TctB family protein [K07794]
  P4826_06595: tripartite tricarboxylate transporter TctB family protein [K07794]
  P4826_07975: tripartite tricarboxylate transporter TctB family protein [K07794]
  P4826_06600: tripartite tricarboxylate transporter substrate-binding protein [K07795]
  P4826_08770: COX15/CtaA family protein [K02259; EC 1.17.99.9]
  P4826_08930: COX15/CtaA family protein [K02259; EC 1.17.99.9]
  dnaA (P4826_13065): (GenBank) chromosomal replication initiator protein DnaA [K02313]
  P4826_00940: CoA ester lyase [K01644; EC 4.1.3.34]
  P4826_02095: aldolase/citrate lyase family protein [K01644; EC 4.1.3.34]
  P4826_09545: CoA ester lyase [K01644; EC 4.1.3.34]
  P4826_12270: CoA ester lyase [K01644; EC 4.1.3.34]
  P4826_18785: histidine kinase [K08082; EC 2.7.13.3]
  P4826_10865: response regulator [K07684]
  P4826_10815: nitrate reductase subunit alpha [K00370; EC 1.7.5.1, 1.7.99.-]
  narH (P4826_10810): (GenBank) nitrate reductase subunit beta [K00371; EC 1.7.5.1, 1.7.99.-]
  narI (P4826_10800): (GenBank) respiratory nitrate reductase subunit gamma [K00374; EC 1.7.5.1, 1.7.99.-]
  narJ (P4826_10805): (GenBank) nitrate reductase molybdenum cofactor assembly chaperone [K00373]
  P4826_10555: histidine kinase [K07675; EC 2.7.13.3]
  P4826_08685: response regulator transcription factor [K07689]
  P4826_10045: response regulator transcription factor [K07689]
  P4826_10550: response regulator [K07689]
  P4826_05490: [protein-PII] uridylyltransferase [K00990; EC 2.7.7.59]
  P4826_05290: P-II family nitrogen regulator [K04751]
  glnL (P4826_00235): (GenBank) nitrogen regulation protein NR(II) [K07708; EC 2.7.13.3]
  ntrC (P4826_00240): (GenBank) nitrogen regulation protein NR(I) [K07712]
  glnA (P4826_00225): (GenBank) type I glutamate--ammonia ligase [K01915; EC 6.3.1.2]
  P4826_11060: ATP-binding protein [K13598; EC 2.7.13.3]
  P4826_11055: response regulator [K13599]
  P4826_04210: acetyl-CoA C-acetyltransferase [K00626; EC 2.3.1.9]
  P4826_05615: beta-ketoacyl synthase N-terminal-like domain-containing protein [K00626; EC 2.3.1.9]
  bktB (P4826_05775): (GenBank) beta-ketothiolase BktB [K00626; EC 2.3.1.9]
  P4826_09950: acetyl-CoA C-acyltransferase [K00626; EC 2.3.1.9]
  P4826_12215: acetyl-CoA C-acetyltransferase [K00626; EC 2.3.1.9]
  P4826_12845: dicarboxylate/amino acid:cation symporter [K11103]
  P4826_09195: HAMP domain-containing sensor histidine kinase [K02668; EC 2.7.13.3]
  P4826_09200: sigma-54 dependent transcriptional regulator [K02667]
  P4826_14720: RNA polymerase factor sigma-54 [K03092]
  P4826_08325: pilin [K02650]
  P4826_09160: pilin [K02650]
  P4826_10015: CheR family methyltransferase [K00575; EC 2.1.1.80]
  P4826_04170: methyl-accepting chemotaxis protein [K03406]
  P4826_08070: methyl-accepting chemotaxis protein [K03406]
  P4826_12785: methyl-accepting chemotaxis protein [K03406]
  P4826_13660: methyl-accepting chemotaxis protein [K03406]
  P4826_14735: methyl-accepting chemotaxis protein [K03406]
  P4826_14805: methyl-accepting chemotaxis protein [K03406]
  P4826_03625: methyl-accepting chemotaxis protein [K03776]
  P4826_14230: methyl-accepting chemotaxis protein [K03776]
  P4826_05305: chemotaxis protein CheW [K03408]
  P4826_10020: chemotaxis protein CheW [K03408]
  P4826_10025: chemotaxis protein CheW [K03407; EC 2.7.13.3]
  P4826_10030: response regulator [K03413]
  cheY (P4826_10165): (GenBank) chemotaxis response regulator CheY [K03413]
  P4826_10005: chemotaxis response regulator protein-glutamate methylesterase [K03412; EC 3.1.1.61, 3.5.1.44]
  P4826_09020: methyl-accepting chemotaxis protein [K02660]
  P4826_09025: chemotaxis protein CheW [K02659]
  P4826_09015: Hpt domain-containing protein [K06596]
  P4826_09035: response regulator [K02657]
  P4826_09030: response regulator [K02658]
  P4826_05760: ATP-binding protein [K13587; EC 2.7.13.3]
  P4826_13840: ATP-binding protein [K11711; EC 2.7.13.3]
  P4826_13845: response regulator [K11712]
  P4826_04695: TRAP transporter substrate-binding protein [K11688]
  P4826_05715: TRAP transporter substrate-binding protein [K11688]
  P4826_07955: TRAP transporter substrate-binding protein [K11688]
  P4826_15935: DctP family TRAP transporter solute-binding subunit [K11688]
  dctP (P4826_18010): (GenBank) TRAP transporter substrate-binding protein DctP [K11688]
  P4826_04690: TRAP transporter small permease [K11689]
  P4826_15970: TRAP transporter small permease [K11689]
  P4826_18020: TRAP transporter small permease subunit [K11689]
  P4826_04685: TRAP transporter large permease subunit [K11690]
  P4826_05725: TRAP transporter large permease subunit [K11690]
  P4826_15965: TRAP transporter large permease [K11690]
  P4826_18015: TRAP transporter large permease subunit [K11690]
  P4826_15995: amino acid ABC transporter ATP-binding protein [K10004; EC 7.4.2.1]
  P4826_15990: amino acid ABC transporter permease [K10002]
  P4826_15985: amino acid ABC transporter permease [K10003]
  P4826_13150: amino acid ABC transporter substrate-binding protein [K10001]
  P4826_15980: transporter substrate-binding domain-containing protein [K10001]
  P4826_15180: type II asparaginase [K05597; EC 3.5.1.38]
  P4826_05160: Crp/Fnr family transcriptional regulator [K10914]
  P4826_10620: Crp/Fnr family transcriptional regulator [K10914]
  P4826_10930: cyclic nucleotide-binding domain-containing protein [K10914]
  P4826_18190: Crp/Fnr family transcriptional regulator [K10914]
  P4826_10745: glutaminase [K01425; EC 3.5.1.2]
  petA (P4826_16835): (GenBank) ubiquinol-cytochrome c reductase iron-sulfur subunit [K00411; EC 7.1.1.8]
  P4826_16840: cytochrome bc complex cytochrome b subunit [K00412]
  P4826_16845: cytochrome c1 [K00413]
  P4826_09900: cytochrome C [K08738]
  P4826_18215: c-type cytochrome [K08738]
  P4826_00800: cbb3-type cytochrome c oxidase subunit I [K00404; EC 7.1.1.9]
  ccoN (P4826_18320): (GenBank) cytochrome-c oxidase, cbb3-type subunit I [K00404; EC 7.1.1.9]
  P4826_00795: cbb3-type cytochrome c oxidase subunit II [K00405]
  ccoO (P4826_18325): (GenBank) cytochrome-c oxidase, cbb3-type subunit II [K00405]
  P4826_18330: cbb3-type cytochrome c oxidase subunit 3 [K00407]
  ccoP (P4826_18335): (GenBank) cytochrome-c oxidase, cbb3-type subunit III [K00406]
  P4826_03395: TolC family outer membrane protein [K12340]
  P4826_04060: TolC family protein [K12340]
  P4826_16155: polysaccharide export protein [K01991]
  P4826_14765: low molecular weight protein-tyrosine-phosphatase [K25307; EC 3.1.3.48]
  wecB (P4826_16220): (GenBank) UDP-N-acetylglucosamine 2-epimerase (non-hydrolyzing) [K01791; EC 5.1.3.14]
  wecC (P4826_16225): (GenBank) UDP-N-acetyl-D-mannosamine dehydrogenase [K02472; EC 1.1.1.336]
  P4826_10835: hybrid sensor histidine kinase/response regulator [K20975; EC 2.7.13.3]
  P4826_16435: ATP-binding protein [K20975; EC 2.7.13.3]
  flgM (P4826_15385): (GenBank) flagellar biosynthesis anti-sigma factor FlgM [K02398]
  P4826_04865: acetyl-CoA C-acyltransferase [K00632; EC 2.3.1.16]
  P4826_09625: acetyl-CoA C-acyltransferase [K00632; EC 2.3.1.16]

Name of this pathway: Two-component system - Diaphorobacter limosus
KEGG pathway dls02020
Class: Environmental Information Processing > Signal transduction
